# Cell cycle organisation > mitosis and meiosis > chromatin condensation > condensin I complex > component CAP-G

Organism: Zostera marina
Source: MapMan bin assignment (PLAZA 5.0)

Genes assigned to this bin (1):
- Zosma04g20210

Identifier: 13.3.1.2.2
Parent bin: Cell cycle organisation > mitosis and meiosis > chromatin condensation > condensin I complex
